L-histidine biosynthesis in Spirosoma taeanense

Class: Amino-acid biosynthesis. Proteins placed by automatic annotation (unreviewed entries).

Sub-pathway: L-histidine from 5-phospho-alpha-D-ribose 1-diphosphate
Step 1 of 9: ATP phosphoribosyltransferase (EC 2.4.2.17). Genes: hisG (HNV11_14815, A0A6M5YB96)
  1-(5-phospho-beta-D-ribosyl)-ATP + diphosphate = 5-phospho-alpha-D-ribose 1-diphosphate + ATP [RHEA:18473]
Step 3 of 9: phosphoribosyl-AMP cyclohydrolase (EC 3.5.4.19); phosphoribosyl-ATP diphosphatase (EC 3.6.1.31). Genes: hisI (HNV11_23320, A0A6M5YFM4)
  1-(5-phospho-beta-D-ribosyl)-5'-AMP + H2O = 1-(5-phospho-beta-D-ribosyl)-5-[(5-phospho-beta-D-ribosylamino)methylideneamino]imidazole-4-carboxamide [RHEA:20049]
  1-(5-phospho-beta-D-ribosyl)-ATP + H2O = 1-(5-phospho-beta-D-ribosyl)-5'-AMP + diphosphate + H(+) [RHEA:22828]
Step 4 of 9: 1-(5-phosphoribosyl)-5-[(5-phosphoribosylamino)methylideneamino]imidazole-4-carboxamide isomerase (EC 5.3.1.16). Genes: hisA (HNV11_23035, A0A6M5YFG4)
  1-(5-phospho-beta-D-ribosyl)-5-[(5-phospho-beta-D-ribosylamino)methylideneamino]imidazole-4-carboxamide = 5-[(5-phospho-1-deoxy-D-ribulos-1-ylimino)methylamino]-1-(5-phospho-beta-D-ribosyl)imidazole-4-carboxamide [RHEA:15469]
Step 5 of 9: imidazole glycerol-phosphate synthase (EC 4.3.2.10). Genes: hisF (HNV11_23025, A0A6M5YEL1)
  5-[(5-phospho-1-deoxy-D-ribulos-1-ylimino)methylamino]-1-(5-phospho-beta-D-ribosyl)imidazole-4-carboxamide + L-glutamine = D-erythro-1-(imidazol-4-yl)glycerol 3-phosphate + 5-amino-1-(5-phospho-beta-D-ribosyl)imidazole-4-carboxamide + L-glutamate + H(+) [RHEA:24793]
Step 5 of 9: imidazole glycerol-phosphate synthase (EC 4.3.2.10); glutaminase (EC 3.5.1.2). Genes: hisH (HNV11_23040, A0A6M5YDF4)
  5-[(5-phospho-1-deoxy-D-ribulos-1-ylimino)methylamino]-1-(5-phospho-beta-D-ribosyl)imidazole-4-carboxamide + L-glutamine = D-erythro-1-(imidazol-4-yl)glycerol 3-phosphate + 5-amino-1-(5-phospho-beta-D-ribosyl)imidazole-4-carboxamide + L-glutamate + H(+) [RHEA:24793]
  L-glutamine + H2O = L-glutamate + NH4(+) [RHEA:15889]
Step 6 of 9: imidazoleglycerol-phosphate dehydratase (EC 4.2.1.19); histidinol-phosphatase (EC 3.1.3.15). Genes: hisB (HNV11_18900, A0A6M5YAU6)
  D-erythro-1-(imidazol-4-yl)glycerol 3-phosphate = 3-(imidazol-4-yl)-2-oxopropyl phosphate + H2O [RHEA:11040]
  L-histidinol phosphate + H2O = L-histidinol + phosphate [RHEA:14465]
Step 7 of 9: histidinol-phosphate transaminase (EC 2.6.1.9). Genes: hisC (HNV11_14840, A0A6M5Y9A1)
  L-histidinol phosphate + 2-oxoglutarate = 3-(imidazol-4-yl)-2-oxopropyl phosphate + L-glutamate [RHEA:23744]
Step 9 of 9: histidinol dehydrogenase (EC 1.1.1.23). Genes: hisD (HNV11_14820, A0A6M5YBD7)
  L-histidinol + 2 NAD(+) + H2O = L-histidine + 2 NADH + 3 H(+) [RHEA:20641]
